Organism: Candidatus Entotheonella gemina. Proteins placed by automatic annotation (unreviewed entries).

Member: cysteine desulfurase (EC 2.8.1.7). Genes: iscS (ETSY2_01675, W4MH92)
  (sulfur carrier)-H + L-cysteine = (sulfur carrier)-SH + L-alanine [RHEA:43892]

Pathway: iron-sulfur cluster biosynthesis (cofactor biosynthesis) in Candidatus Entotheonella gemina.
